A KEGG organism pathway
Organism: Pectobacterium parmentieri RNS 08-42-1A (Prokaryotes > Bacteria > Enterobacteria > Pectobacterium)
Genes are placed on KEGG's reference pathway by orthology. The organism may not use every step.

## Interactions and regulation (reference wiring, genes placed by orthology)
Key: -> activation, -| inhibition, => induced expression, =| repressed expression, --- binding, -+- dissociation, ..> indirect effect, -/- lost interaction, ... state change.
Orthophosphate is linked to phoR (relation type not given)
phoR -> A8F97_02145 [phoB] (phosphorylation)
A8F97_02145 [phoB] => A8F97_20915 [ALP]
Nitrate/Nitrite is linked to A8F97_05815 [narX] and A8F97_05070 [narQ] (relation type not given)
A8F97_05815 [narX] -> A8F97_05810 [narL] (phosphorylation)
A8F97_05810 [narL] =| A8F97_21820 [frdA]; A8F97_21815 [frdB]; A8F97_21810 [frdC]; A8F97_21805 [frdD]
A8F97_05810 [narL] => A8F97_05825 [narG]; A8F97_05830 [narH]; A8F97_05835 [narJ]; A8F97_05840 [narI]; A8F97_03470 [fdnG]; A8F97_03465 [fdnH]; A8F97_03460 [fdnI]
A8F97_05070 [narQ] -> A8F97_05075 [narP]; A8F97_05810 [narL] (phosphorylation)
A8F97_05075 [narP] => A8F97_03470 [fdnG]; A8F97_03465 [fdnH]; A8F97_03460 [fdnI]
Magnesium cation is linked to A8F97_08125 [phoQ] (relation type not given)
A8F97_08125 [phoQ] -> A8F97_08120 [phoP] (phosphorylation)
A8F97_08120 [phoP] => A8F97_19010 [pagC]
Polymyxin B is linked to A8F97_08125 [phoQ] (relation type not given)
Potassium cation is linked to A8F97_21110 [envZ] (relation type not given)
A8F97_21110 [envZ] -> A8F97_21105 [ompR] (phosphorylation)
A8F97_21105 [ompR] => A8F97_08575 [ompF]
D-Glucose 6-phosphate is linked to A8F97_09910 [uhpC] (relation type not given)
L-Fucose is linked to A8F97_09905 [fusK] (relation type not given)
A8F97_09905 [fusK] -> A8F97_09900 [fusR] (phosphorylation)
A8F97_05755 [rstB] -> A8F97_05760 [rstA] (phosphorylation)
A8F97_17730 [cpxA] -> A8F97_17725 [cpxR] (phosphorylation)
A8F97_17725 [cpxR] => A8F97_12990 [degP]; A8F97_15250 [mzrA]
A8F97_15250 [mzrA] -> A8F97_21110 [envZ]
D-Glucose is linked to the complex of A8F97_02600 [rcsC] + A8F97_01090 [rcsF] (relation type not given)
the complex of A8F97_02600 [rcsC] + A8F97_01090 [rcsF] -> A8F97_02610 [rcsD] (phosphorylation)
A8F97_02610 [rcsD] -> A8F97_02605 [rcsB] (phosphorylation)
A8F97_13360 [csrA] => A8F97_00875 [barA]
A8F97_00875 [barA] -> A8F97_10425 [uvrY] (phosphorylation)
Fe3+ is linked to A8F97_21410 [basS] (relation type not given)
A8F97_21410 [basS] -> A8F97_21415 [basR] (phosphorylation)
A8F97_21415 [basR] => A8F97_12125 [arnB]
A8F97_12330 [baeS] -> A8F97_12335 [baeR] (phosphorylation)
A8F97_12335 [baeR] => A8F97_12325 [mdtD]; A8F97_20905 [acrD]
A8F97_12335 [baeR] =| A8F97_12310 [mdtA]; A8F97_12315 [mdtB]; A8F97_12320 [mdtC]
L-Noradrenaline/L-Adrenaline -> A8F97_18780 [qseC]
A8F97_18780 [qseC] -> A8F97_18785 [qseB] (phosphorylation)
A8F97_18785 [qseB] => A8F97_09355 [fliC]; A8F97_09345 [fliA]; A8F97_09570 [motA]; A8F97_09580 [flhD]; A8F97_09575 [flhC]
Ubiquinone/Menaquinone/2-Demethylmenaquinone -| A8F97_16825 [arcB]
A8F97_16825 [arcB] -> A8F97_22170 [arcA] (phosphorylation)
A8F97_01850 [glnD] -> A8F97_12720 [glnB]
A8F97_12720 [glnB] -> A8F97_18930 [glnL]
A8F97_18930 [glnL] -> A8F97_18925 [glnG] (phosphorylation)
A8F97_18925 [glnG] => A8F97_18935 [glnA]
Nitrogen is linked to A8F97_18930 [glnL] (relation type not given)
L-Noradrenaline/L-Adrenaline is linked to A8F97_18780 [qseC] (relation type not given)
A8F97_18780 [qseC] -> A8F97_12735 [glrK] (indirect effect)
A8F97_12735 [glrK] -> the complex of A8F97_12725 [glrR] + A8F97_16955 [rpoN] (phosphorylation)
the complex of A8F97_09560 [cheA] + A8F97_00835 [aer] group (A8F97_00835 [aer], A8F97_05715 [aer], A8F97_07165 [tsr], A8F97_09550 [tsr], A8F97_02790 [tsr], A8F97_16285 [tsr], A8F97_00775 [tsr], A8F97_00625 [tsr], A8F97_19240 [tar], A8F97_08755 [tar], A8F97_08760 [tar], A8F97_00645 [tar], A8F97_19185 [tar], A8F97_09590 [trg], A8F97_22130 [trg], A8F97_22495 [trg], A8F97_17845 [mcp], A8F97_00665 [mcp], A8F97_08515 [mcp], A8F97_09140 [mcp], A8F97_09865 [mcp], A8F97_02120 [mcp], A8F97_04490 [mcp], A8F97_00555 [mcp], A8F97_00620 [mcp], A8F97_03065 [mcp], A8F97_06770 [mcp], A8F97_17830 [mcp], A8F97_17835 [mcp], A8F97_17840 [mcp], A8F97_18335 [mcp], A8F97_19675 [mcp], A8F97_19680 [mcp], A8F97_15910 [mcp], A8F97_21065 [mcp], A8F97_05960 [mcp], A8F97_09725 [mcp]) + A8F97_09555 [cheW] -> A8F97_09535 [cheY]; A8F97_09540 [cheB]; A8F97_09640 [cheV] (phosphorylation)
A8F97_09540 [cheB] -| A8F97_00835 [aer] group (demethylation)
A8F97_09545 [cheR] -> A8F97_00835 [aer] group (methylation)
Citrate is linked to A8F97_08745 [dpiB] (relation type not given)
A8F97_08745 [dpiB] -> dpiA (phosphorylation)
dpiA => A8F97_08730 [citC]; A8F97_08725 [citD]; A8F97_21080 [citE]/A8F97_08720 [citE]; A8F97_08715 [citF]; A8F97_08710 [citX]; A8F97_08705 [citG]
Fumarate is linked to A8F97_18150 [dcuS] (relation type not given)
A8F97_18150 [dcuS] -> A8F97_18145 [dcuR] (phosphorylation)
A8F97_18145 [dcuR] => A8F97_09755 [dcuB]
A8F97_09505 [flgM] -| A8F97_09345 [fliA]

## Genes
phoR (A8F97_02150): two-component system sensor histidine kinase PhoR [K07636; EC 2.7.13.3]
A8F97_02145: phosphate regulon transcriptional regulatory protein PhoB [K07657]
A8F97_20915: alkaline phosphatase [K01077; EC 3.1.3.1]
A8F97_18525: phosphate ABC transporter substrate-binding protein PstS [K02040]
A8F97_02155: phosphate ABC transporter substrate-binding protein [K02040]
A8F97_08125: sensor protein PhoQ [K07637; EC 2.7.13.3]
A8F97_08120: DNA-binding response regulator [K07660]
A8F97_19010: virulence protein [K07804]
A8F97_21110: two-component system sensor histidine kinase EnvZ [K07638; EC 2.7.13.3]
A8F97_21105: two-component system response regulator OmpR [K07659]
A8F97_08575: porin [K09476]
A8F97_17730: two-component system sensor histidine kinase CpxA [K07640; EC 2.7.13.3]
A8F97_17725: DNA-binding response regulator [K07662]
A8F97_15250: modulator protein [K25864]
A8F97_05755: two-component system sensor histidine kinase RstB [K07639; EC 2.7.13.3]
A8F97_05760: two-component system response regulator RstA [K07661]
A8F97_12990: serine endoprotease [K04771; EC 3.4.21.107]
A8F97_12330: two-component system sensor histidine kinase BaeA [K07642; EC 2.7.13.3]
A8F97_12335: two-component system response regulator BaeR [K07664]
A8F97_12310: multidrug transporter subunit MdtA [K07799]
A8F97_12315: multidrug transporter subunit MdtB [K07788]
A8F97_12320: multidrug transporter subunit MdtC [K07789]
A8F97_12325: multidrug transporter subunit MdtD [K18326]
A8F97_20905: aminoglycoside/multidrug transporter subunit AcrD [K18324]
A8F97_21410: two-component system sensor histidine kinase BasS [K07643; EC 2.7.13.3]
A8F97_21415: DNA-binding response regulator [K07771]
A8F97_12125: UDP-4-amino-4-deoxy-L-arabinose--oxoglutarate aminotransferase [K07806; EC 2.6.1.87]
A8F97_03340: cation transporter [K07810]
A8F97_03330: efflux transporter periplasmic adaptor subunit [K07798]
A8F97_03325: cation transporter [K07787]
A8F97_18780: two-component system sensor histidine kinase QseC [K07645; EC 2.7.13.3]
A8F97_18785: DNA-binding response regulator [K07666]
A8F97_09580: flagellar transcriptional activator FlhD [K02403]
A8F97_09575: transcriptional regulator FlhC [K02402]
A8F97_09355: flagellin [K02406]
A8F97_09345: RNA polymerase sigma factor FliA [K02405]
A8F97_09570: flagellar motor stator protein MotA [K02556]
A8F97_16825: aerobic respiration two-component sensor histidine kinase ArcB [K07648; EC 2.7.13.3]
A8F97_22170: two-component system response regulator ArcA [K07773]
dnaA (A8F97_18360): chromosomal replication initiation protein DnaA [K02313]
A8F97_12055: D-alanine--poly(phosphoribitol) ligase [K03367; EC 6.1.1.13]
A8F97_12060: membrane-bound O-acyltransferase [K03739]
A8F97_12050: hypothetical protein [K14188; EC 6.1.1.13]
A8F97_12065: DltD [K03740]
A8F97_09635: outer membrane receptor protein [K19611]
A8F97_22780: outer membrane receptor protein [K19611]
A8F97_08745: histidine kinase [K07700; EC 2.7.13.3]
dpiA (A8F97_08750): two-component response regulator DpiA [K07702]
A8F97_08730: [citrate (pro-3S)-lyase] ligase [K01910; EC 6.2.1.22]
A8F97_08725: citrate lyase acyl carrier protein [K01646]
A8F97_21080: hypothetical protein [K01644; EC 4.1.3.34]
A8F97_08720: citrate (pro-3S)-lyase subunit beta [K01644; EC 4.1.3.34]
A8F97_08715: citrate lyase subunit alpha [K01643; EC 2.8.3.10]
A8F97_08710: holo-ACP synthase CitX [K05964; EC 2.7.7.61]
A8F97_08705: triphosphoribosyl-dephospho-CoA synthase CitG [K05966; EC 2.4.2.52]
A8F97_18150: two-component system sensor histidine kinase DcuS [K07701; EC 2.7.13.3]
A8F97_18145: transcriptional regulator [K07703]
A8F97_09755: anaerobic C4-dicarboxylate transporter [K07792]
A8F97_03815: NAD-dependent malic enzyme [K00027; EC 1.1.1.38]
A8F97_18130: malate permease [K11616]
A8F97_12390: malate permease [K11616]
A8F97_05815: two-component system sensor histidine kinase NarX [K07673; EC 2.7.13.3]
A8F97_05810: DNA-binding response regulator [K07684]
A8F97_05070: two-component system sensor histidine kinase NarQ [K07674; EC 2.7.13.3]
A8F97_05075: DNA-binding response regulator [K07685]
A8F97_05825: nitrate reductase subunit alpha [K00370; EC 1.7.5.1, 1.7.99.-]
A8F97_05830: nitrate reductase subunit beta [K00371; EC 1.7.5.1, 1.7.99.-]
A8F97_05840: respiratory nitrate reductase subunit gamma [K00374; EC 1.7.5.1, 1.7.99.-]
A8F97_05835: nitrate reductase molybdenum cofactor assembly chaperone [K00373]
A8F97_03470: formate dehydrogenase-N subunit alpha [K08348; EC 1.17.5.3]
A8F97_03465: formate dehydrogenase subunit beta [K08349]
A8F97_03460: formate dehydrogenase subunit gamma [K08350]
A8F97_21820: fumarate reductase (quinol) flavoprotein subunit [K00244; EC 1.3.5.1]
A8F97_21815: fumarate reductase [K00245; EC 1.3.5.1]
A8F97_21810: fumarate reductase subunit C [K00246]
A8F97_21805: fumarate reductase [K00247]
A8F97_09910: regulatory protein UhpC [K07783]
A8F97_09905: MASE1 sensor histidine kinase [K20263; EC 2.7.13.3]
A8F97_09900: DNA-binding response regulator [K20264]
A8F97_01090: hypothetical protein [K06080]
A8F97_02600: two-component system sensor histidine kinase/response regulator [K07677; EC 2.7.13.3]
A8F97_02610: phosphotransferase RcsD [K07676; EC 2.7.13.3]
A8F97_02605: DNA-binding response regulator [K07687]
A8F97_00875: two-component sensor histidine kinase BarA [K07678; EC 2.7.13.3]
A8F97_10425: two-component system response regulator UvrY [K07689]
A8F97_13360: carbon storage regulator [K03563]
A8F97_11520: spore coat protein U [K27078]
A8F97_11540: spore coat protein U [K27078]
A8F97_11525: spore coat protein U [K27078]
A8F97_11530: molecular chaperone [K07346]
A8F97_11535: fimbrial assembly protein [K07347]
A8F97_14465: pilin [K02651]
A8F97_14455: Flp pilus assembly protein CpaB [K02279]
A8F97_14450: type II and III secretion system protein [K02280]
A8F97_14440: histidine kinase [K02282]
A8F97_14435: pilus assembly protein CpaF [K02283; EC 7.4.2.8]
A8F97_14430: pilus assembly protein [K12510]
A8F97_14425: pilus assembly protein [K12511]
A8F97_01850: [protein-PII] uridylyltransferase [K00990; EC 2.7.7.59]
A8F97_12720: transcriptional regulator [K04751]
A8F97_18930: two-component system sensor histidine kinase NtrB [K07708; EC 2.7.13.3]
A8F97_18925: nitrogen regulation protein NR(I) [K07712]
A8F97_18935: type I glutamate--ammonia ligase [K01915; EC 6.3.1.2]
A8F97_02805: acetate CoA-transferase subunit alpha [K01034; EC 2.8.3.8, 2.8.3.9]
A8F97_02800: succinyl-CoA--3-ketoacid-CoA transferase [K01035; EC 2.8.3.8, 2.8.3.9]
A8F97_02795: acetyl-CoA acetyltransferase [K00626; EC 2.3.1.9]
A8F97_17965: C4-dicarboxylate transporter DctA [K11103]
A8F97_16955: RNA polymerase factor sigma-54 [K03092]
A8F97_12735: two-component sensor histidine kinase [K07711; EC 2.7.13.3]
A8F97_12725: two-component system response regulator GlrR [K07715]
A8F97_09545: chemotaxis protein-glutamate O-methyltransferase [K00575; EC 2.1.1.80]
A8F97_17845: chemotaxis protein [K03406]
A8F97_00665: chemotaxis protein [K03406]
A8F97_08515: hypothetical protein [K03406]
A8F97_09140: chemotaxis protein [K03406]
A8F97_09865: chemotaxis protein [K03406]
A8F97_02120: chemotaxis protein [K03406]
A8F97_04490: chemotaxis protein [K03406]
A8F97_00555: hypothetical protein [K03406]
A8F97_00620: diguanylate cyclase [K03406]
A8F97_03065: chemotaxis protein [K03406]
A8F97_06770: chemotaxis protein [K03406]
A8F97_17830: chemotaxis protein [K03406]
A8F97_17835: chemotaxis protein [K03406]
A8F97_17840: chemotaxis protein [K03406]
A8F97_18335: chemotaxis protein [K03406]
A8F97_19675: chemotaxis protein [K03406]
A8F97_19680: chemotaxis protein [K03406]
A8F97_15910: chemotaxis protein [K03406]
A8F97_21065: chemotaxis protein [K03406]
A8F97_05960: chemotaxis protein [K03406]
A8F97_09725: chemotaxis protein [K03406]
A8F97_07165: chemotaxis protein [K05874]
A8F97_09550: methyl-accepting chemotaxis protein II [K05874]
A8F97_02790: methyl-accepting chemotaxis protein II [K05874]
A8F97_16285: chemotaxis protein [K05874]
A8F97_00775: chemotaxis protein [K05874]
A8F97_00625: chemotaxis protein [K05874]
A8F97_19240: chemotaxis protein [K05875]
A8F97_08755: hypothetical protein [K05875]
A8F97_08760: hypothetical protein [K05875]
A8F97_00645: hypothetical protein [K05875]
A8F97_19185: hypothetical protein [K05875]
A8F97_09590: chemotaxis protein [K05876]
A8F97_22130: chemotaxis protein [K05876]
A8F97_22495: chemotaxis protein [K05876]
A8F97_00835: chemotaxis protein [K03776]
A8F97_05715: chemotaxis protein [K03776]
A8F97_09555: chemotaxis protein CheW [K03408]
A8F97_09560: chemotaxis protein CheA [K03407; EC 2.7.13.3]
A8F97_09535: two-component system response regulator [K03413]
A8F97_09540: chemotaxis response regulator protein-glutamate methylesterase [K03412; EC 3.1.1.61, 3.5.1.44]
A8F97_09640: chemotaxis protein CheV [K03415]
artP (A8F97_02940): arginine transporter ATP-binding subunit [K10004; EC 7.4.2.1]
A8F97_02945: amino acid ABC transporter permease [K10002]
A8F97_02950: amino acid ABC transporter permease [K10003]
A8F97_02955: amino acid transporter [K10001]
A8F97_21330: transcriptional regulator Crp [K10914]
A8F97_21050: DNA-binding response regulator [K07720]
A8F97_11090: cytochrome d terminal oxidase subunit 1 [K00425; EC 7.1.1.7]
A8F97_03205: cytochrome d terminal oxidase subunit 1 [K00425; EC 7.1.1.7]
A8F97_11095: cytochrome d ubiquinol oxidase subunit II [K00426; EC 7.1.1.7]
A8F97_03210: cytochrome d ubiquinol oxidase subunit II [K00426; EC 7.1.1.7]
A8F97_11100: cyd operon protein YbgT [K00424; EC 7.1.1.7]
A8F97_03215: cyd operon protein YbgT [K00424; EC 7.1.1.7]
A8F97_16760: outer membrane channel protein TolC [K12340]
A8F97_03515: polysaccharide export protein Wza [K01991]
A8F97_03520: protein tyrosine phosphatase [K25307; EC 3.1.3.48]
A8F97_03525: tyrosine-protein kinase [K16692; EC 2.7.10.3]
A8F97_03545: UDP-N-acetylglucosamine 2-epimerase [K01791; EC 5.1.3.14]
A8F97_20480: UDP-N-acetylglucosamine 2-epimerase [K01791; EC 5.1.3.14]
wecC (A8F97_20485): UDP-N-acetyl-D-mannosamine dehydrogenase [K02472; EC 1.1.1.336]
A8F97_12715: pectinesterase A [K01051; EC 3.1.1.11]
A8F97_19315: acyl-CoA thioesterase [K01051; EC 3.1.1.11]
A8F97_05615: 1,3-beta-glucanase [K01179; EC 3.2.1.4]
A8F97_13960: RNA polymerase subunit sigma [K23514]
A8F97_09745: iron dicitrate transport regulator FecR [K07165]
A8F97_13955: iron dicitrate transport regulator FecR [K07165]
A8F97_09505: flagellar biosynthesis anti-sigma factor FlgM [K02398]

The pathway described above: Two-component system - Pectobacterium parmentieri RNS 08-42-1A
KEGG pathway ppar02020
Class: Environmental Information Processing > Signal transduction
